MapMan bin: Redox homeostasis > thiol-based redox regulation > methionine sulfoxide reductase activities > methionine S-enantiomer sulfoxide reductase (MsrA)
Species: Populus trichocarpa
Database: MapMan bin assignment (PLAZA 5.0)
Identifier: 10.4.4.1
Parent bin: Redox homeostasis > thiol-based redox regulation > methionine sulfoxide reductase activities

Genes assigned to this bin (5):
LOC18103860, LOC18105852, LOC18109890, LOC7484440, LOC7495540
